EMBL GEMs Nocardia vermiculata NBRC 100427: Methionine Metabolism
Organism: Nocardia vermiculata NBRC 100427
16 reactions and 11 genes.
The model file names no subsystems; reactions are grouped by the subsystem or pathway that their identifiers have in BiGG, VMH, KEGG or MetaCyc, so a group may be only a fragment of its pathway.

1. Homoserine O trans acetylase (HSERTA), EC 2.3.1.31
   Acetyl-CoA + L-Homoserine ⇌ Coenzyme A + O Acetyl L homoserine  (cytosol)
   Genes: WP_084474379.1

2. Metb1 (METB1), EC 2.5.1.48
   L-Cysteine + O Acetyl L homoserine → Acetate + L-Cystathionine + H+  (cytosol)

3. Cystathionine b-lyase (CYSTL), EC 4.4.1.8
   L-Cystathionine + H2O → L-Homocysteine + Ammonium + Pyruvate  (cytosol)
   Genes: WP_067874137.1

4. Adenosylhomocysteinase (AHCi), EC 3.3.1.1
   S-Adenosyl-L-homocysteine + H2O ⇌ Adenosine + L-Homocysteine  (cytosol)
   Genes: WP_067873326.1

5. Cystathionine beta synthase (CYSTS), EC 4.2.1.22
   L-Homocysteine + L-Serine → L-Cystathionine + H2O  (cytosol)
   Genes: WP_067869737.1

6. Homocysteine S-methyltransferase (HCYSMT), EC 2.1.1.10
   S-Adenosyl-L-methionine + L-Homocysteine → S-Adenosyl-L-homocysteine + H+ + L-Methionine  (cytosol)
   Genes: WP_067876927.1

7. Cytosine 5 methyltransferase (CYTOM), EC 2.1.1.37
   S-Adenosyl-L-methionine + Cytosine ⇌ S-Adenosyl-L-homocysteine + H+ + 5-Methylcytosine  (cytosol)

8. Methionine adenosyltransferase (METAT), EC 2.5.1.6
   ATP + H2O + L-Methionine → S-Adenosyl-L-methionine + Phosphate + Diphosphate  (cytosol)
   Genes: WP_067872254.1

9. Methionine oxidation (spontaneous) (METOX1s)
   Hydrogen peroxide + L-Methionine → H2O + L-Methionine Sulfoxide  (cytosol)
   Genes: none (spontaneous)

10. L-methionine-S-oxide reductase (METSOXR1), EC 1.8.4.14
   L-Methionine Sulfoxide + Reduced thioredoxin → H2O + L-Methionine + Oxidized thioredoxin  (cytosol)
   Genes: WP_067869159.1

11. Methionine oxidation 2 (spontaneous) (METOX2s)
   Hydrogen peroxide + L-Methionine → H2O + L-methionine-R-sulfoxide  (cytosol)
   Genes: none (spontaneous)

12. L-methionine-R-sulfoxide reductase (METSOXR2), EC 1.8.4.14
   L-methionine-R-sulfoxide + Reduced thioredoxin → H2O + L-Methionine + Oxidized thioredoxin  (cytosol)
   Genes: WP_067875032.1

13. Methionine synthase (METS), EC 2.1.1.13
   5-Methyltetrahydrofolate + L-Homocysteine → H+ + L-Methionine + 5,6,7,8-Tetrahydrofolate  (cytosol)
   Genes: WP_067871426.1

14. Homoserine O-succinyltransferase (HSST), EC 2.3.1.46
   L-Homoserine + Succinyl-CoA → Coenzyme A + O-Succinyl-L-homoserine  (cytosol)

15. O-succinylhomoserine lyase (L-cysteine) (SHSL1), EC 2.5.1.48
   L-Cysteine + O-Succinyl-L-homoserine → L-Cystathionine + H+ + Succinate  (cytosol)
   Genes: WP_067870321.1 and WP_067878079.1

16. O succinylhomoserine lyase  elimination   reversible (SHSL4r), EC 4.2.99.9
   H2O + O-Succinyl-L-homoserine → 2-Oxobutanoate + H+ + Ammonium + Succinate  (cytosol)
   Genes: WP_067870321.1 and WP_067878079.1

Genes: WP_067873326.1, WP_067874137.1, WP_067869737.1, WP_067876927.1, WP_084474379.1, WP_067872254.1, WP_067871426.1, WP_067869159.1, WP_067875032.1, WP_067870321.1, WP_067878079.1